Pathway: RNA degradation - Alterisphingorhabdus coralli
KEGG pathway acoa03018
Organism: Alterisphingorhabdus coralli (Prokaryotes > Bacteria > Alphaproteobacteria > Alterisphingorhabdus)
The steps and any description are KEGG's general ones. This genome's genes are matched to them by orthology.
Only part of this genome's gene assignments is listed here.
Class: Genetic Information Processing > Folding, sorting and degradation

[Genes]
* pnp (RB602_07185): polyribonucleotide nucleotidyltransferase [K00962; EC 2.7.7.8]
* eno (RB602_09465): enolase 1/2/3 [K01689; EC 4.2.1.11]
* rho (RB602_01690): transcription termination factor Rho [K03628]
* recQ (RB602_00095): ATP-dependent DNA helicase RecQ [K03654; EC 5.6.2.4]
* dnaK (RB602_09800): molecular chaperone DnaK [K04043]
* groL (RB602_05830): chaperonin GroEL [K04077; EC 5.6.1.7]
* rnr (RB602_09075): ribonuclease R [K12573; EC 3.1.13.1]
